Pathway: mTOR signaling pathway - Takifugu flavidus (sansaifugu)
KEGG pathway tfs04150
Organism: Takifugu flavidus (sansaifugu) (Eukaryotes > Animals > Fishes > other Teleostei)
Genes are placed on KEGG's reference pathway by orthology. The organism may not use every step.
Class: Environmental Information Processing > Signal transduction

The mammalian (mechanistic) target of rapamycin (mTOR) is a highly conserved serine/threonine protein kinase, which exists in two complexes termed mTOR complex 1 (mTORC1) and 2 (mTORC2). mTORC1 contains mTOR, Raptor, PRAS40, Deptor, mLST8, Tel2 and Tti1. mTORC1 is activated by the presence of growth factors, amino acids, energy status, stress and oxygen levels to regulate several biological processes, including lipid metabolism, autophagy, protein synthesis and ribosome biogenesis. On the other hand, mTORC2, which consists of mTOR, mSin1, Rictor, Protor, Deptor, mLST8, Tel2 and Tti1, responds to growth factors and controls cytoskeletal organization, metabolism and survival.

## Interactions and regulation (reference wiring, genes placed by orthology)
L-Leucine inhibits sesn2.
sesn2 inhibits mios group (mios, seh1l, wdr24, wdr59, sec13).
mios group inhibits depdc5/nprl2/nprl3.
depdc5/nprl2/nprl3 inhibits rraga.
rraga binds rragca/rragd/130518816 [RRAGC_D].
L-Arginine inhibits castor1.
castor1 inhibits mios group.
castor1 binds castor2.
slc7a5/130530626 [SLC7A5] binds slc3a2a/si:dkey-202g17.3.
AMP activates prkaa1/prkaa2.
prkaa1/prkaa2 activates the complex of tsc1b/tsc2/130525887 [TSC1] + tbc1d7 by phosphorylation.
prkaa1/prkaa2 inhibits mtor by phosphorylation.
The complex of tsc1b/tsc2/130525887 [TSC1] + tbc1d7 inhibits rhebl1/rheb.
rhebl1/rheb activates mtor.
mtor binds mlst8, telo2, rptor and tti1.
mtor activates clip1b/clip1a, grb10b/130518648 [GRB10], lpin1b group (lpin1b, lpin1a, lpin2, 130513657 [LPIN], zgc:123305) and rps6kb1b/rps6kb1a/130526789 [RPS6KB] by phosphorylation.
mtor inhibits ulk1b/ulk1a/ulk2 and eif4ebp1/130525652 [EIF4EBP1] by phosphorylation.
telo2 binds tti1.
eif4ebp1/130525652 [EIF4EBP1] inhibits eif4e2rs1 group (eif4e2rs1, eif4ea, eif4e1c, eif4e2, eif4eb).
rps6kb1b/rps6kb1a/130526789 [RPS6KB] activates eif4ba and rps6 by phosphorylation.
The complex of stk11 + strada/stradb + cab39l/cab39l1/cab39 activates prkaa1/prkaa2 by phosphorylation.
slc38a9 activates lamtor1 group (lamtor1, lamtor2, lamtor3, lamtor4, lamtor5).
lamtor1 group activates the complex of rraga + rragca/rragd/130518816 [RRAGC_D].
The complex of rraga + rragca/rragd/130518816 [RRAGC_D] activates mtor.
atp6v1ab group (atp6v1ab, atp6v1b2a, atp6v1d, atp6v1e1b, atp6v1e1a, atp6v1f, atp6v1g1, atp6v1h, 130537324 [ATPeV1A], 130516799 [ATPeV1B], 130513016 [ATPeV1C], 130517896 [ATPeV1C], 130532810 [ATPeV1C]) activates lamtor1 group.
fnip1 binds flcn.
The complex of flcn + fnip1 activates the complex of rraga + rragca/rragd/130518816 [RRAGC_D].
skp2 inhibits rraga by ubiquitination.
rnf152 inhibits rraga by ubiquitination.
wnt1 group (wnt1, wnt2, wnt3, wnt3a, wnt4, wnt4b, wnt5b, wnt5a, wnt6b, wnt7ab, wnt7bb, wnt9b, wnt9a, wnt10b, wnt10a, wnt11, wnt16) activates the complex of fzd2 group (fzd2, fzd3a, fzd4, fzd8a, fzd5, fzd10, fzd9b, 130523290 [FZD1_7], 130527711 [FZD1_7], 130513557 [FZD3], 130538625 [FZD5_8], 130533159 [FZD6]) + lrp6/lrp5.
fzd2 group binds lrp6/lrp5.
tnfrsf1a activates ikbkb.
ikbkb inhibits the complex of tsc1b/tsc2/130525887 [TSC1] + tbc1d7 by phosphorylation.
gsk3ba activates the complex of tsc1b/tsc2/130525887 [TSC1] + tbc1d7 by phosphorylation.
ddit4/130533827 [DDIT4] activates the complex of tsc1b/tsc2/130525887 [TSC1] + tbc1d7.
deptor/si:dkeyp-97e7.9 inhibits mtor.
ptena/ptenb inhibits Phosphatidylinositol-3,4,5-trisphosphate by phosphorylation.
Phosphatidylinositol-3,4,5-trisphosphate activates pdpk1b.
pdpk1b activates akt1 group (akt1, akt3b, akt3a, 130535619 [AKT], 130538213 [AKT]) by phosphorylation.
akt1 group activates chuk/130533672 [IKBKA].
akt1 group inhibits akt1s1 and the complex of tsc1b/tsc2/130525887 [TSC1] + tbc1d7 by phosphorylation.
akt1s1 inhibits rptor and mtor.
chuk/130533672 [IKBKA] activates mtor by phosphorylation.
mtor binds 130525507 [RICTOR].
mtor activates rhoab group (rhoab, 130523844 [RHOA], 130524404 [RHOA], 130530615 [RHOA], 130530616 [RHOA]), prkcab group (prkcab, prkcg, 130527887 [PRKCA], 130514472 [PRKCB], 130528085 [PRKCB]) and sgk1/sgk2b/si:ch211-195b13.1 by phosphorylation.
130525507 [RICTOR] binds mapkap1 and prr5a/prr5l/130519491 [PRR5].
igf1/130531736 [INS]/130537346 [INS] activates igf1ra group (igf1ra, insrb, insra, 130514606 [IGF1R]).
igf1ra group activates grb2b/grb2a and si:ch73-335l21.1/si:ch211-284e13.4.
grb2b/grb2a activates sos2/130527393 [SOS].
sos2/130527393 [SOS] activates hrasa/kras/zgc:55558.
hrasa/kras/zgc:55558 activates braf/raf1a.
braf/raf1a activates map2k1/map2k2a by phosphorylation.
map2k1/map2k2a activates mapk3/mapk1 by phosphorylation.
mapk3/mapk1 activates rps6ka1 group (rps6ka1, rps6ka3b, rps6ka2, rps6kal) by phosphorylation.
mapk3/mapk1 inhibits the complex of tsc1b/tsc2/130525887 [TSC1] + tbc1d7 by phosphorylation.
rps6ka1 group inhibits the complex of tsc1b/tsc2/130525887 [TSC1] + tbc1d7 by phosphorylation.
si:ch73-335l21.1/si:ch211-284e13.4 activates pik3cd group (pik3cd, pik3cb, pik3r1, pik3r3b, pik3r2, 130522462 [PIK3CA_B_D], 130529351 [PIK3CA_B_D], 130539331 [PIK3CA_B_D], 130525966 [PIK3R1_2_3], 130528394 [PIK3R1_2_3], 130538567 [PIK3R1_2_3]) by phosphorylation.
pik3cd group activates Phosphatidylinositol-3,4,5-trisphosphate.
pik3cd group activates mtor by phosphorylation.
grb10b/130518648 [GRB10] inhibits igf1ra group.
rps6kb1b/rps6kb1a/130526789 [RPS6KB] inhibits si:ch73-335l21.1/si:ch211-284e13.4 by phosphorylation.

## Genes
wnt2 (130535961): protein Wnt-2 [K00182]
wnt3 (130536393): wingless-type MMTV integration site family, member 3 [K00312]
wnt3a (130538370): wingless-type MMTV integration site family, member 3 [K00312]
wnt4 (130524541): wingless-type MMTV integration site family, member 4 [K00408]
wnt4b (130533004): wingless-type MMTV integration site family, member 4 [K00408]
wnt5b (130519464): wingless-type MMTV integration site family, member 5 [K00444]
wnt5a (130530544): wingless-type MMTV integration site family, member 5 [K00444]
wnt6b (130531699): wingless-type MMTV integration site family, member 6 [K00445]
wnt7ab (130529516): wingless-type MMTV integration site family, member 7 [K00572]
wnt7bb (130536327): wingless-type MMTV integration site family, member 7 [K00572]
130522462: phosphatidylinositol 4,5-bisphosphate 3-kinase catalytic subunit alpha isoform-like isoform X1 [K00922; EC 2.7.1.153]
130529351: phosphatidylinositol 4,5-bisphosphate 3-kinase catalytic subunit alpha isoform-like isoform X1 [K00922; EC 2.7.1.153]
pik3cd (130530098): phosphatidylinositol 4,5-bisphosphate 3-kinase catalytic subunit delta isoform isoform X1 [K00922; EC 2.7.1.153]
pik3cb (130535429): LOW QUALITY PROTEIN: phosphatidylinositol 4,5-bisphosphate 3-kinase catalytic subunit beta isoform [K00922; EC 2.7.1.153]
130539331: phosphatidylinositol 4,5-bisphosphate 3-kinase catalytic subunit alpha isoform [K00922; EC 2.7.1.153]
wnt9b (130514993): wingless-type MMTV integration site family, member 9 [K01064]
wnt9a (130539012): wingless-type MMTV integration site family, member 9 [K01064]
ptena (130533522): phosphatase and tensin homolog A isoform X1 [K01110; EC 3.1.3.16, 3.1.3.48, 3.1.3.67]
ptenb (130540408): phosphatidylinositol 3,4,5-trisphosphate 3-phosphatase and dual-specificity protein phosphatase PTEN [K01110; EC 3.1.3.16, 3.1.3.48, 3.1.3.67]
wnt10b (130530485): wingless-type MMTV integration site family, member 10 [K01357]
wnt10a (130534029): wingless-type MMTV integration site family, member 10 [K01357]
wnt11 (130538228): wingless-type MMTV integration site family, member 11 [K01384]
wnt16 (130519211): wingless-type MMTV integration site family, member 16 [K01558]
atp6v1h (130538853): V-type proton ATPase subunit H isoform X1 [K02144]
atp6v1ab (130514156): V-type proton ATPase catalytic subunit A [K02145; EC 7.1.2.2]
130537324: V-type proton ATPase catalytic subunit A-like [K02145; EC 7.1.2.2]
130516799: V-type proton ATPase subunit B, brain isoform-like isoform X1 [K02147]
atp6v1b2a (130534006): V-type proton ATPase subunit B, kidney isoform [K02147]
130513016: V-type proton ATPase subunit C 1-B-like [K02148]
130517896: V-type proton ATPase subunit C 1-A [K02148]
130532810: V-type proton ATPase subunit C 1-A-like [K02148]
atp6v1d (130516657): V-type proton ATPase subunit D [K02149]
atp6v1e1b (130519165): V-type proton ATPase subunit E 1 [K02150]
atp6v1e1a (130536525): V-type proton ATPase subunit E 1a isoform X1 [K02150]
atp6v1f (130519237): V-type proton ATPase subunit F [K02151]
atp6v1g1 (130517581): V-type proton ATPase subunit G 1 [K02152]
fzd2 (130514980): frizzled-2 [K02235]
130513557: frizzled-3-like isoform X1 [K02329]
fzd3a (130516586): frizzled-3a [K02329]
fzd4 (130535562): frizzled-4 [K02354]
fzd8a (130513442): frizzled-8a [K02375]
fzd5 (130534475): LOW QUALITY PROTEIN: frizzled-5 [K02375]
130538625: frizzled-8-like [K02375]
130533159: frizzled-6-like isoform X1 [K02376]
130523290: frizzled-7-A-like [K02432]
130527711: frizzled-7-A-like [K02432]
pik3r1 (130517020): phosphoinositide-3-kinase regulatory subunit alpha/beta/delta [K02649]
130525966: phosphoinositide-3-kinase regulatory subunit alpha/beta/delta [K02649]
130528394: phosphoinositide-3-kinase regulatory subunit alpha/beta/delta [K02649]
pik3r3b (130528931): phosphoinositide-3-kinase regulatory subunit alpha/beta/delta [K02649]
130538567: phosphoinositide-3-kinase regulatory subunit alpha/beta/delta [K02649]
pik3r2 (130539592): phosphoinositide-3-kinase regulatory subunit alpha/beta/delta [K02649]
prkcab (130514892): protein kinase C alpha type isoform X1 [K02677; EC 2.7.11.13]
130527887: protein kinase C alpha type isoform X1 [K02677; EC 2.7.11.13]
hrasa (130536738): HRas proto-oncogene, GTPase a [K02833]
fzd10 (130526270): frizzled-10 [K02842]
fzd9b (130535203): frizzled-9b [K02842]
rps6 (130526667): 40S ribosomal protein S6 [K02991]
lrp6 (130518987): low density lipoprotein receptor-related protein 5/6 [K03068]
lrp5 (130535844): low density lipoprotein receptor-related protein 5/6 [K03068]
gsk3ba (130527385): glycogen synthase kinase-3 beta isoform X1 [K03083; EC 2.7.11.26]
130527393: son of sevenless [K03099]
sos2 (130539853): son of sevenless [K03099]
tnfrsf1a (130532406): tumor necrosis factor receptor superfamily member 1A [K03158]
wnt1 (130530498): wingless-type MMTV integration site family, member 1 [K03209]
eif4ba (130524359): translation initiation factor 4B [K03258]
eif4e2rs1 (130522463): translation initiation factor 4E [K03259]
eif4ea (130531207): translation initiation factor 4E [K03259]
eif4e1c (130533618): translation initiation factor 4E [K03259]
eif4e2 (130538737): translation initiation factor 4E [K03259]
eif4eb (130540098): translation initiation factor 4E [K03259]
skp2 (130517534): S-phase kinase-associated protein 2 [K03875]
grb2b (130514658): growth factor receptor-bound protein 2 [K04364]
grb2a (130526745): growth factor receptor-bound protein 2 [K04364]
braf (130519257): serine/threonine-protein kinase B-raf isoform X1 [K04365; EC 2.7.11.1]
raf1a (130529511): raf-1 proto-oncogene, serine/threonine kinase a isoform X1 [K04366; EC 2.7.11.1]
map2k1 (130535835): dual specificity mitogen-activated protein kinase kinase 1 [K04368; EC 2.7.12.2]
map2k2a (130528688): dual specificity mitogen-activated protein kinase kinase 2a [K04369; EC 2.7.12.2]
lamtor3 (130540114): ragulator complex protein LAMTOR3 [K04370]
mapk3 (130515150): mitogen-activated protein kinase 3 [K04371; EC 2.7.11.24]
mapk1 (130526022): mitogen-activated protein kinase 1 [K04371; EC 2.7.11.24]
rps6ka1 (130513244): ribosomal protein S6 kinase alpha-1 isoform X1 [K04373; EC 2.7.11.1]
rps6ka3b (130513835): ribosomal protein S6 kinase alpha-3 isoform X1 [K04373; EC 2.7.11.1]
rps6ka2 (130521598): ribosomal protein S6 kinase alpha-2 isoform X1 [K04373; EC 2.7.11.1]
rps6kal (130531092): ribosomal protein S6 kinase alpha-6 isoform X1 [K04373; EC 2.7.11.1]
akt1 (130513171): RAC-alpha serine/threonine-protein kinase [K04456; EC 2.7.11.1]
akt3b (130527459): RAC-gamma serine/threonine-protein kinase [K04456; EC 2.7.11.1]
akt3a (130534218): RAC-gamma serine/threonine-protein kinase [K04456; EC 2.7.11.1]
130535619: RAC-beta serine/threonine-protein kinase isoform X1 [K04456; EC 2.7.11.1]
130538213: RAC-beta serine/threonine-protein kinase-like [K04456; EC 2.7.11.1]
130533672: inhibitor of nuclear factor kappa-B kinase subunit alpha-like isoform X1 [K04467; EC 2.7.11.10]
chuk (130538131): inhibitor of nuclear factor kappa-B kinase subunit alpha [K04467; EC 2.7.11.10]
130523844: transforming protein RhoA [K04513]
130524404: rho-related GTP-binding protein RhoA-D-like isoform X1 [K04513]
rhoab (130529563): rho-related GTP-binding protein RhoA-B [K04513]
130530615: rho-related GTP-binding protein RhoA-C-like [K04513]
130530616: rho-related GTP-binding protein RhoA-D [K04513]
130531736: insulin-like [K04526]
130537346: insulin [K04526]
insrb (130528389): insulin receptor b [K04527; EC 2.7.10.1]
insra (130538297): insulin receptor a [K04527; EC 2.7.10.1]
130526789: ribosomal protein S6 kinase beta-2-like isoform X1 [K04688; EC 2.7.11.1]
rps6kb1b (130535301): ribosomal protein S6 kinase beta-1 isoform X1 [K04688; EC 2.7.11.1]
rps6kb1a (130537411): ribosomal protein S6 kinase beta-1 isoform X1 [K04688; EC 2.7.11.1]
130514606: insulin-like growth factor 1 receptor isoform X1 [K05087; EC 2.7.10.1]
igf1ra (130535722): insulin-like growth factor 1a receptor [K05087; EC 2.7.10.1]
igf1 (130519173): insulin-like growth factor I [K05459]
pdpk1b (130526428): 3-phosphoinositide dependent protein kinase 1b [K06276; EC 2.7.11.1]
slc3a2a (130522411): solute carrier family 3 member 2a [K06519]
si:dkey-202g17.3 (130534708): 4F2 cell-surface antigen heavy chain isoform X1 [K06519]
prkaa1 (130516785): 5'-AMP-activated protein kinase catalytic subunit alpha-1 [K07198; EC 2.7.11.31]
prkaa2 (130529127): 5'-AMP-activated protein kinase catalytic subunit alpha-2 isoform X1 [K07198; EC 2.7.11.31]
mtor (130529749): serine/threonine-protein kinase mTOR [K07203; EC 2.7.11.1]
rptor (130527277): regulatory associated protein of mTOR [K07204]
eif4ebp1 (130517299): eukaryotic translation initiation factor 4E binding protein 1 [K07205]
130525652: eukaryotic translation initiation factor 4E binding protein 1 [K07205]
tsc1b (130517172): tuberous sclerosis 1 [K07206]
130525887: tuberous sclerosis 1 [K07206]
tsc2 (130527850): tuberous sclerosis 2 [K07207]
rhebl1 (130523862): ras homolog, mTORC1 binding like 1 [K07208]
rheb (130538844): GTP-binding protein Rheb [K07208]
ikbkb (130526093): inhibitor of nuclear factor kappa-B kinase subunit beta [K07209; EC 2.7.11.10]
stk11 (130538358): serine/threonine-protein kinase STK11 [K07298; EC 2.7.11.1]
zgc:55558 (130514432): GTPase KRas [K07827]
kras (130536798): GTPase KRas isoform X1 [K07827]
mlst8 (130528387): target of rapamycin complex subunit LST8 [K08266]
130525507: rapamycin-insensitive companion of mTOR [K08267]
ulk2 (130535146): serine/threonine-protein kinase ULK2 [K08269; EC 2.7.11.1]
ddit4 (130522025): DNA-damage-inducible transcript 4 [K08270]
130533827: DNA-damage-inducible transcript 4 [K08270]
strada (130515229): STE20-related kinase adapter protein alpha [K08271]
cab39l (130522187): calcium binding protein 39 [K08272]
cab39l1 (130531338): calcium binding protein 39 [K08272]
cab39 (130535430): calcium binding protein 39 [K08272]
flcn (130532952): folliculin [K09594]
clip1b (130517055): CAP-Gly domain-containing linker protein 1 isoform X1 [K10421]
clip1a (130525568): CAP-Gly domain-containing linker protein 1 isoform X1 [K10421]
telo2 (130532023): telomere length regulation protein TEL2 homolog isoform X1 [K11137]
sgk1 (130515909): serine/threonine-protein kinase Sgk1 isoform X1 [K13302; EC 2.7.11.1]
si:ch211-195b13.1 (130518827): STKc_SGK domain-containing protein isoform X1 [K13302; EC 2.7.11.1]
sgk2b (130533200): serine/threonine-protein kinase Sgk2b isoform X1 [K13302; EC 2.7.11.1]
130530626: large neutral amino acids transporter small subunit 1-like [K13780]
slc7a5 (130536423): large neutral amino acids transporter small subunit 1 isoform X1 [K13780]
sec13 (130523787): protein transport protein SEC13 [K14004]
seh1l (130532011): nucleoporin SEH1 [K14299]
slc38a9 (130517336): neutral amino acid transporter 9 isoform X1 [K14995]
rnf152 (130513789): E3 ubiquitin-protein ligase rnf152 [K15705; EC 2.3.2.27]
130513657: phosphatidate phosphatase LPIN2-like isoform X1 [K15728; EC 3.1.3.4]
lpin1b (130515956): phosphatidate phosphatase LPIN1 isoform X1 [K15728; EC 3.1.3.4]
lpin1a (130521544): phosphatidate phosphatase LPIN1 isoform X1 [K15728; EC 3.1.3.4]
zgc:123305 (130524883): zgc:123305 isoform X1 [K15728; EC 3.1.3.4]
lpin2 (130538310): phosphatidate phosphatase LPIN2 [K15728; EC 3.1.3.4]
si:ch73-335l21.1 (130522307): insulin receptor substrate 1 [K16172]
si:ch211-284e13.4 (130537259): insulin receptor substrate 1 [K16172]
akt1s1 (130515104): proline-rich AKT1 substrate 1 [K16184]
rraga (130537786): Ras-related GTP-binding protein A/B [K16185]
130518816: Ras-related GTP-binding protein C/D [K16186]
rragca (130532321): Ras-related GTP-binding protein C/D [K16186]
rragd (130540039): Ras-related GTP-binding protein C/D [K16186]
lamtor5 (130530506): ragulator complex protein LAMTOR5 [K16344]
stradb (130523344): STE20-related kinase adapter protein beta [K17532]
130514472: LOW QUALITY PROTEIN: protein kinase C beta type-like [K19662; EC 2.7.11.13]
130528085: protein kinase C beta type isoform X1 [K19662; EC 2.7.11.13]
prkcg (130532931): protein kinase C alpha type isoform X1 [K19663; EC 2.7.11.13]
130518648: growth factor receptor-bound protein 10 [K20064]
grb10b (130532870): growth factor receptor-bound protein 10 [K20064]
sesn2 (130518378): sestrin 2 [K20394]
tbc1d7 (130528437): TBC1 domain family member 7 [K20396]
lamtor1 (130535377): ragulator complex protein LAMTOR1 [K20397]
lamtor2 (130533112): ragulator complex protein LAMTOR2 [K20398]
lamtor4 (130519236): ragulator complex protein LAMTOR4 [K20399]
fnip1 (130538114): folliculin-interacting protein 1 [K20400]
si:dkeyp-97e7.9 (130524806): DEP domain-containing mTOR-interacting protein [K20402]
deptor (130533138): DEP domain-containing mTOR-interacting protein [K20402]
tti1 (130529702): TELO2-interacting protein 1 homolog [K20403]
depdc5 (130538616): SEA/GATOR complex protein SEA1/DEPDC5 [K20404]
nprl2 (130524515): nitrogen permease regulator 2 [K20405]
nprl3 (130515248): nitrogen permease regulator 3 [K20406]
mios (130532447): SEA/GATOR complex protein SEA4/MIOS [K20407]
wdr24 (130525971): SEA/GATOR complex protein SEA2/WDR24 [K20408]
wdr59 (130519897): SEA/GATOR complex protein SEA3/WDR59 [K20409]
mapkap1 (130516759): target of rapamycin complex 2 subunit MAPKAP1/AVO1 [K20410]
130519491: proline-rich protein 5 [K20411]
prr5a (130536061): proline-rich protein 5 [K20411]
prr5l (130536163): proline-rich protein 5 [K20411]
ulk1b (130519779): LOW QUALITY PROTEIN: serine/threonine-protein kinase ULK1 [K21357; EC 2.7.11.1]
ulk1a (130526091): serine/threonine-protein kinase ULK1a isoform X1 [K21357; EC 2.7.11.1]
castor1 (130525477): cytosolic arginine sensor for mTORC1 subunit 1 [K23080]
castor2 (130537467): cytosolic arginine sensor for mTORC1 subunit 2 [K23081]
